One subsystem of Minicystis-rosea (paromita98/RECONSTRUCTION-OF-GENOME-SCALE-METABOLIC-MODEL), a genome-scale metabolic model of Minicystis rosea: 10 reactions and 3 genes.

1. L-Leucine:2-oxoglutarate aminotransferase, EC 2.6.1.42
   2-Oxoglutarate + L-Leucine <-> L-Glutamate + 4MOP  (cytosol)
   KEGG R01090; MetaNetX MNXR96229

2. L-Valine:2-oxoglutarate aminotransferase, EC 2.6.1.42
   2-Oxoglutarate + L-Valine <-> L-Glutamate + 3-Methyl-2-oxobutanoate  (cytosol)
   KEGG R01214; MetaNetX MNXR96230

3. L-Isoleucine:2-oxoglutarate aminotransferase, EC 2.6.1.42
   2-Oxoglutarate + L-Isoleucine <-> L-Glutamate + 3MOP  (cytosol)
   KEGG R02199; MetaNetX MNXR96228

4. pyruvate:pyruvate acetaldehydetransferase (decarboxylating), EC 2.2.1.6, 4.1.3.18
   2 Pyruvate + H+ -> CO2 + ALCTT  (cytosol)
   Genes: NZ_CP016211_1_3963416_3965014 or NZ_CP016211_1_9022750_9021158
   KEGG R00006; MetaNetX MNXR106335

5. 2-Acetolactate pyruvate-lyase (carboxylating), EC 2.2.1.6, 4.1.3.18
   ALCTT + TPP <-> Pyruvate + 2-Hydroxyethyl-ThPP  (cytosol)
   Genes: NZ_CP016211_1_3963416_3965014 or NZ_CP016211_1_9022750_9021158
   KEGG R03050; MetaNetX MNXR107912

6. pyruvate:thiamin diphosphate acetaldehydetransferase (decarboxylating), EC 2.2.1.6, 4.1.3.18
   Pyruvate + H+ + TPP -> CO2 + 2-Hydroxyethyl-ThPP  (cytosol)
   Genes: NZ_CP016211_1_260773_261744 and (NZ_CP016211_1_3963416_3965014 or NZ_CP016211_1_9022750_9021158)
   KEGG R00014; MetaNetX MNXR102428

7. (S)-2-Aceto-2-hydroxybutanoate pyruvate-lyase (carboxylating), EC 2.2.1.6, 4.1.3.18
   2-Hydroxyethyl-ThPP + 2-Oxobutyrate <-> TPP + 2-Aceto-2-hydroxybutanoate  (cytosol)
   Genes: NZ_CP016211_1_3963416_3965014 or NZ_CP016211_1_9022750_9021158

8. (S)-2-Acetolactate pyruvate-lyase (carboxylating), EC 2.2.1.6, 4.1.3.18
   TPP + (2S)-2-hydroxy-2-methyl-3-oxobutanoate <-> Pyruvate + 2-Hydroxyethyl-ThPP  (cytosol)
   Genes: NZ_CP016211_1_3963416_3965014 or NZ_CP016211_1_9022750_9021158

9. pyruvate:2-oxobutanoate acetaldehydetransferase (decarboxylating), EC 2.2.1.6, 4.1.3.18
   Pyruvate + H+ + 2-Oxobutyrate -> CO2 + 2-Aceto-2-hydroxybutanoate  (cytosol)
   Genes: NZ_CP016211_1_3963416_3965014 or NZ_CP016211_1_9022750_9021158

10. pyruvate:pyruvate acetaldehydetransferase (decarboxylating), EC 2.2.1.6, 4.1.3.18
   2 Pyruvate + H+ -> CO2 + (2S)-2-hydroxy-2-methyl-3-oxobutanoate  (cytosol)
   Genes: NZ_CP016211_1_3963416_3965014 or NZ_CP016211_1_9022750_9021158

Subsystem: L-valine biosynthesis